Cobalamine/B12 biosynthesis in Candidatus Beckwithbacteria bacterium GW2011 GWC1 49 16

Genome GCA_001029675.1 (Other_Bacteria); 1 of 24 orthologous groups present.

- BtuR, ATP:corrinoid adenosyltransferase (COG2109; EC 2.5.1.17): UY43_C0001G0111 (AKM78865.1, 173 aa)
Not found in this genome: CysG (COG0007), CobF (COG2243), CobJ (COG1010), CobM (COG2875), CobK (COG2099), CobL (COG2241), CobL (COG2242), CobH (COG2082), CobB (COG1797), CobN (COG1429), CobT2 (COG4547), PduO (COG2096), CobQ (COG1492), CbiB (COG1270), CobY (COG2266), CobU (COG2087), CobS (COG0368), CbiK (COG4822), SirB (COG2138), CbiG (COG2073), CbiD (COG1903), CobT (COG2038), CbiZ (COG1865)
